Glutamate metabolism in Clostridium sporogenes PA 3679
Subsystem of AGORA2 Clostridium sporogenes PA 3679, a genome-scale metabolic model of Clostridium sporogenes PA 3679, version 2.01. It holds 8 reactions and 16 genes.

1. glutamate racemase (GLUR), EC 5.1.1.3
   D-Glutamate <-> L-glutamate  (cytosol)
   Genes: 1075091.3.3388.peg

2. L-Alanine Transaminase (ALATA_L), EC 2.6.1.2
   2-Oxoglutarate + L-alanine <-> L-glutamate + Pyruvate  (cytosol)
   Genes: 1075091.3.2349.peg

3. ATP:L-glutamate 1-phosphotransferase (G1PT)
   ATP + L-glutamate + H+ <-> ADP + L-Glutamyl 1-phosphate  (cytosol)
   Genes: WP_003492044.1 or IYC_RS11615

4. Glutamine Synthetase (GLNS), EC 6.3.1.2
   ATP + L-glutamate + Ammonium -> ADP + L-glutamine + H+ + phosphate  (cytosol)
   Genes: 1075091.3.3387_20.peg

5. glutaminase (GLUN), EC 1.4.1.13, 1.4.7.1, 3.5.1.2, 3.5.1.38, 4.3.3.6, 6.3.4.2, 6.3.5.2, 6.3.5.4, 6.3.5.5
   L-glutamine + H2O -> L-glutamate + Ammonium  (cytosol)
   Genes: 1075091.3.2739.peg

6. Glutamate Decarboxylase (GLUDC), EC 4.1.1.15
   L-glutamate + H+ -> 4-Aminobutanoate + CO2  (cytosol)
   Genes: (IYC_RS01590 or gad or IYC_RS06680 or gad) or (IYC_RS06660 or WP_003494244.1)

7. L-Glutamate:NADP+ oxidoreductase (transaminating) (GLUOX), EC 1.4.1.13
   2 L-glutamate + NADP+ <-> 2-Oxoglutarate + L-glutamine + H+ + NADPH  (cytosol)
   Genes: (IYC_RS11210 or IYC_RS13775) and IYC_RS05805

8. glutamate synthase (NADH2) (GLUSx), EC 1.4.1.13
   2-Oxoglutarate + L-glutamine + H+ + NADH -> 2 L-glutamate + NAD+  (cytosol)
   Genes: 1075091.3.1662_1.peg or 1075091.3.2815_2.peg